Organism: Catellatospora IY07-71, genome GCF_018326265.1 (Actinomycetota); 2 of 9 orthologous groups of one pathway present.

- LpxA, Acyl-[acyl carrier protein]--UDP-N-acetylglucosamine O-acyltransferase (COG1043; EC 2.3.1.129): CS0771_RS33730 (WP_212844770.1, 239 aa)
  a (3R)-hydroxyacyl-[ACP] + UDP-N-acetyl-alpha-D-glucosamine = a UDP-3-O-[(3R)-3-hydroxyacyl]-N-acetyl-alpha-D-glucosamine + holo-[ACP]
- LpxP, Palmitoleoyl-ACP: Kdo2-lipid-IV acyltransferase (COG1560; EC 2.3.1.242): CS0771_RS18125 (WP_212842088.1, 315 aa)
  (9Z)-hexadecenoyl-[ACP] + alpha-Kdo-(2->4)-alpha-Kdo-(2->6)-lipid IVA (E. coli) = (9Z)-hexadecenoyl-(Kdo)2-lipid IVA (E. coli) + holo-[ACP]
Not found in this genome: LpxC (COG0774), LpxD (COG1044), LpxB (COG0763), LpxK (COG1663), KdsA (COG2877), KdsB (COG1212), KdtA (COG1519)

Pathway or system: Lipid A biosynthesis.
